thiamine diphosphate biosynthesis IV (eukaryotes)

Organism: Phyllostachys edulis
Source: MosobambooCyc enzyme list, placed on PMN pathways by enzyme name (computationally predicted pathway/genome database)

Identifier: PWY-6908
Synonyms: thiamin diphosphate biosynthesis IV (eukaryotes); vitamin B1 biosynthesis IV (eukaryotes); thiamine diphosphate biosynthesis (plants)
Pathway class: Thiamine Diphosphate Biosynthesis
Part of: superpathway of thiamine diphosphate biosynthesis III (eukaryotes)
Linked pathways: 4-amino-2-methyl-5-(diphosphooxymethyl)pyrimidine -> 4-amino-2-methyl-5-diphosphomethylpyrimidine biosynthesis II; 4-methyl-5-(2-phosphooxyethyl)thiazole -> thiazole biosynthesis III
Evidence in the reference record: computational

Summary (from the reference record of this pathway):
General Background Thiamine diphosphate, also known as vitamin B1, is known to play a fundamental role in energy metabolism. It is an essential cofactor for a variety of enzymes such as transketolase, pyruvate dehydrogenase, pyruvate decarboxylase, and α-ketoglutarate dehydrogenase [PMID 15326535]. Its discovery followed from the original early research on the anti-beriberi factor found in rice bran. Beriberi, a neurological disease, was particularly prevalent in Asia, where the refining of rice resulted in the removal of the thiamine-containing husk. Thiamine is synthesized de novo by microorganisms, plants and some lower eukaryotes (e.g. Plasmodium), but not by higher eukaryotes, which must obtain it through their diet. About This Pathway Thiamine biosynthesis is composed of the separate formation of the pyrimidine and thiazole moieties, which are subsequently coupled to form thiamine phosphate (see thiamine diphosphate biosynthesis II (Bacillus)). This pathway describes the last part of the thiamine biosynthesis pathway in Staphylococcus aureus - the coupling of the two moieties of thiamine, the thiazole and the pyrimidine, forming thiamine phosphate, and its phosphorylation to the biologically active form, thiamine diphosphate. While most bacteria achieve this phosphorylation in a single step, catalyzed by thiamine monophosphate kinase (thiL) (see thiamine diphosphate biosynthesis II (Bacillus)), eukaryotes lack that enzyme and instead utilize a pathway where thiamine phosphate is first dephosphorylated to thiamine, which is then diphosphorylated to thiamine diphosphate (see superpathway of thiamine diphosphate biosynthesis III (eukaryotes)) [PMID 19888457]. The first step in this pathway is catalyzed in Arabidopsis by the TH1 gene product, a multifunctional, chloroplast-localized protein capable of catalyzing several sequential steps in thiamine (vitamin B1) biosynthesis [PMID 17174261, 16666289]. The next step, Thiamine phosphate phosphatase, has been detected in partially purified Arabidopsis extracts, and was associated with a low molecular weight (~10 kD) protein [PMID 16666289]. However, the exact identity of this enzyme is still not known. The last step in the pathway is catalyzed in Arabidopsis by two similar cytosolic proteins, TPK1 and TPK2 [PMID 17611796]. The subcellular compartmentalization of thiamine biosynthesis is a subject of on-going investigation. While the Arabidopsis proteins TH1, ThiC, and TH1, which catalyze the early parts of the pathway, all localize to the chloroplasts [PMID 18048325, 18332905, 17174261, 11575719], the downstream TPK1 and TPK2 enzymes are both cytosolic in Arabidopsis [PMID 17611796], suggesting that intermediates in the vitamin B1 biosynthesis pathway may need to be transported out of organelles for TPP synthesis to be completed.

Steps:
1. 4-methyl-5-(2-phosphooxyethyl)thiazole + 4-amino-2-methyl-5-(diphosphooxymethyl)pyrimidine + H+ => thiamine phosphate + diphosphate (EC 2.5.1.3; THI-P-SYN-RXN)
   enzyme: thiamine phosphate synthase, encoded by PH02Gene11218, PH02Gene39612, PH02Gene20109
2. thiamine phosphate + H2O => thiamine + phosphate (EC 3.1.3.100; RXNQT-4191)
   no enzyme is linked to this step in the database
3. thiamine + ATP => H+ + thiamine diphosphate + AMP (EC 2.7.6.2; THIAMIN-PYROPHOSPHOKINASE-RXN)
   enzyme: thiamine pyrophosphokinase, encoded by PH02Gene12090, PH02Gene46658, PH02Gene37540, PH02Gene43407, PH02Gene14230

Genes (8): PH02Gene11218, PH02Gene39612, PH02Gene20109, PH02Gene12090, PH02Gene46658, PH02Gene37540, PH02Gene43407, PH02Gene14230
